A KEGG organism pathway
Organism: Castellaniella defragrans (Prokaryotes > Bacteria > Betaproteobacteria > Castellaniella)
Genes are placed on KEGG's reference pathway by orthology. The organism may not use every step.

Reaction sequence 1:
Step 1: beta-D-Glucose 6-phosphate => D-Glucono-1,5-lactone 6-phosphate. beta-D-Glucose 6-phosphate + NADP+ <=> D-Glucono-1,5-lactone 6-phosphate + NADPH + H+ (R02736, EC 1.1.1.363, 1.1.1.49). Catalysed by glucose-6-phosphate 1-dehydrogenase: BN940_05126. Alternatively: beta-D-Glucose 6-phosphate + NAD+ <=> D-Glucono-1,5-lactone 6-phosphate + NADH + H+ (R10907, EC 1.1.1.363). Catalysed by glucose-6-phosphate 1-dehydrogenase: BN940_05126.
Step 2: D-Glucono-1,5-lactone 6-phosphate => 6-Phospho-D-gluconate. D-Glucono-1,5-lactone 6-phosphate + H2O <=> 6-Phospho-D-gluconate (R02035, EC 3.1.1.31). Catalysed by 6-phosphogluconolactonase: BN940_05116.
Step 3: 6-Phospho-D-gluconate => D-Ribulose 5-phosphate. 6-Phospho-D-gluconate + NADP+ <=> D-Ribulose 5-phosphate + CO2 + NADPH + H+ (R01528, EC 1.1.1.44). Catalysed by 6-phosphogluconate dehydrogenase: BN940_04821. Alternatively: 6-Phospho-D-gluconate + NAD+ <=> D-Ribulose 5-phosphate + CO2 + NADH + H+ (R10221, EC 1.1.1.343). Catalysed by 6-phosphogluconate dehydrogenase: BN940_04821.
Step 4: D-Ribulose 5-phosphate <=> D-Xylulose 5-phosphate (R01529, EC 5.1.3.1). Catalysed by ribulose-phosphate 3-epimerase: BN940_17296.
Step 5: From the product of step 3: D-Ribulose 5-phosphate <=> D-Ribose 5-phosphate. D-Ribose 5-phosphate <=> D-Ribulose 5-phosphate (R01056, EC 5.3.1.6). Catalysed by ribose 5-phosphate isomerase A: BN940_12371.
Step 6: D-Ribose 5-phosphate + D-Xylulose 5-phosphate <=> Sedoheptulose 7-phosphate + D-Glyceraldehyde 3-phosphate. Sedoheptulose 7-phosphate + D-Glyceraldehyde 3-phosphate <=> D-Ribose 5-phosphate + D-Xylulose 5-phosphate (R01641, EC 2.2.1.1). Catalysed by transketolase: BN940_15301.
Step 7: Sedoheptulose 7-phosphate + D-Glyceraldehyde 3-phosphate <=> D-Erythrose 4-phosphate + D-Fructose 6-phosphate (R08575, EC 2.2.1.2). Catalysed by transaldolase: BN940_04406.
Step 8: D-Erythrose 4-phosphate + D-Xylulose 5-phosphate <=> D-Fructose 6-phosphate + D-Glyceraldehyde 3-phosphate. D-Fructose 6-phosphate + D-Glyceraldehyde 3-phosphate <=> D-Erythrose 4-phosphate + D-Xylulose 5-phosphate (R01067, EC 2.2.1.1). Catalysed by transketolase: BN940_15301.
Step 9: D-Fructose 6-phosphate <=> alpha-D-Glucose 6-phosphate. alpha-D-Glucose 6-phosphate <=> D-Fructose 6-phosphate (R13199, EC 5.3.1.9). Catalysed by glucose-6-phosphate isomerase: BN940_00186, BN940_13511.
Step 10: alpha-D-Glucose 6-phosphate <=> beta-D-Glucose 6-phosphate (R02739, EC 5.3.1.9). Catalysed by glucose-6-phosphate isomerase: BN940_00186, BN940_13511.

Reaction sequence 2:
Step 1: beta-D-Glucose 6-phosphate => D-Glucono-1,5-lactone 6-phosphate. Reaction R02736 (BN940_05126), as in step 1 of reaction sequence 1.
Step 2: D-Glucono-1,5-lactone 6-phosphate => 6-Phospho-D-gluconate. Reaction R02035 (BN940_05116), as in step 2 of reaction sequence 1.
Step 3: 6-Phospho-D-gluconate => 2-Dehydro-3-deoxy-6-phospho-D-gluconate. 6-Phospho-D-gluconate <=> 2-Dehydro-3-deoxy-6-phospho-D-gluconate + H2O (R02036, EC 4.2.1.12). Catalysed by phosphogluconate dehydratase: BN940_05111.
Step 4: 2-Dehydro-3-deoxy-6-phospho-D-gluconate <=> D-Glyceraldehyde 3-phosphate + Pyruvate (R05605, EC 4.1.2.14). Catalysed by 2-dehydro-3-deoxyphosphogluconate aldolase / (4S)-4-hydroxy-2-oxoglutarate aldolase: BN940_05171.

Further reactions:
- D-Fructose 1,6-bisphosphate <=> D-Glyceraldehyde 3-phosphate. D-Fructose 1,6-bisphosphate <=> Glycerone phosphate + D-Glyceraldehyde 3-phosphate (R01068, EC 4.1.2.13). Catalysed by fructose-bisphosphate aldolase, class II: BN940_14831.
- D-Ribose 5-phosphate <=> 5-Phospho-alpha-D-ribose 1-diphosphate. ATP + D-Ribose 5-phosphate <=> AMP + 5-Phospho-alpha-D-ribose 1-diphosphate (R01049, EC 2.7.6.1). Catalysed by ribose-phosphate pyrophosphokinase: BN940_16311.
- 6-Phospho-D-gluconate => 6-Phospho-2-dehydro-D-gluconate. 6-Phospho-D-gluconate + NAD+ <=> 6-Phospho-2-dehydro-D-gluconate + NADH + H+ (R02032, EC 1.1.1.43). Catalysed by phosphogluconate 2-dehydrogenase: BN940_05166.
- 6-Phospho-D-gluconate => 6-Phospho-2-dehydro-D-gluconate. 6-Phospho-D-gluconate + NADP+ <=> 6-Phospho-2-dehydro-D-gluconate + NADPH + H+ (R02034, EC 1.1.1.43). Catalysed by phosphogluconate 2-dehydrogenase: BN940_05166.
- D-Fructose 1,6-bisphosphate => D-Fructose 6-phosphate. D-Fructose 1,6-bisphosphate + H2O <=> D-Fructose 6-phosphate + Orthophosphate (R00762, EC 3.1.3.11). Catalysed by fructose-1,6-bisphosphatase I: BN940_12191.
- alpha-D-Glucose 6-phosphate <=> beta-D-Fructose 6-phosphate (R02740, EC 5.3.1.9). Catalysed by glucose-6-phosphate isomerase: BN940_00186, BN940_13511.
- D-Gluconic acid => 6-Phospho-D-gluconate. ATP + D-Gluconic acid <=> ADP + 6-Phospho-D-gluconate (R01737, EC 2.7.1.12). Catalysed by gluconokinase: BN940_01386.
- 2-Keto-D-gluconic acid => 6-Phospho-2-dehydro-D-gluconate. ATP + 2-Keto-D-gluconic acid <=> ADP + 6-Phospho-2-dehydro-D-gluconate (R02658, EC 2.7.1.13). Catalysed by dehydrogluconokinase: BN940_05161.
- D-Gluconic acid => 2-Keto-D-gluconic acid. D-Gluconic acid + FAD <=> 2-Keto-D-gluconic acid + FADH2 (R01741, EC 1.1.99.3). Catalysed by gluconate 2-dehydrogenase alpha chain: BN940_06836; gluconate 2-dehydrogenase gamma chain: BN940_06841.
- D-Glycerate => 2-Phospho-D-glycerate. D-Glycerate + ATP <=> 2-Phospho-D-glycerate + ADP (R08572, EC 2.7.1.165). Catalysed by glycerate 2-kinase: BN940_01081.
- D-Ribose <=> D-Ribose 5-phosphate. ATP + D-Ribose <=> ADP + D-Ribose 5-phosphate (R01051, EC 2.7.1.15). Catalysed by ribokinase: BN940_08266.
- alpha-D-Ribose 1-phosphate <=> D-Ribose 5-phosphate (R01057, EC 5.4.2.2). Catalysed by phosphomannomutase / phosphoglucomutase: BN940_16351.
- Deoxyribose <=> 2-Deoxy-D-ribose 5-phosphate. 2-Deoxy-D-ribose 5-phosphate + ADP <=> Deoxyribose + ATP (R02750, EC 2.7.1.15). Catalysed by ribokinase: BN940_08266.
- D-Glucose => D-Glucono-1,5-lactone. D-Glucose + Ubiquinone <=> D-Glucono-1,5-lactone + Ubiquinol (R06620, EC 1.1.5.2). Catalysed by quinoprotein glucose dehydrogenase: BN940_11266.

The pathway described above: Pentose phosphate pathway - Castellaniella defragrans
KEGG pathway cdn00030
Class: Metabolism > Carbohydrate metabolism

Modules complete in this genome:
- Pentose phosphate pathway (Pentose phosphate cycle) (M00004)
- PRPP biosynthesis, ribose-5P => PRPP (M00005)
- Pentose phosphate pathway, oxidative phase, glucose-6P => ribulose-5P (M00006)
- Pentose phosphate pathway, non-oxidative phase, fructose-6P => ribose-5P (M00007)
- Entner-Doudoroff pathway, glucose-6P => glyceraldehyde-3P + pyruvate (M00008)
